Organism: Pseudoduganella aquatica. Proteins placed by automatic annotation (unreviewed entries).

Other members. Genes: GTP77_25370 (A0A7X4HGQ1)

Pathway: 3-chlorocatechol degradation (aromatic compound metabolism) in Pseudoduganella aquatica.
